Isopentenyl diphosphate biosynthesis via mevalonate pathway in Fusarium tricinctum

Class: Isoprenoid biosynthesis. Proteins placed by automatic annotation (unreviewed entries).

Sub-pathway: isopentenyl diphosphate from (R)-mevalonate
Step 1 of 3: mevalonate kinase (EC 2.7.1.36). Genes: BKA59DRAFT_198834 (A0A8K0S175)
  (R)-mevalonate + ATP = (R)-5-phosphomevalonate + ADP + H(+) [RHEA:17065]
Step 2 of 3: phosphomevalonate kinase (EC 2.7.4.2). Genes: BKA59DRAFT_482482 (A0A8K0RN07)
  (R)-5-phosphomevalonate + ATP = (R)-5-diphosphomevalonate + ADP [RHEA:16341]
Step 3 of 3: diphosphomevalonate decarboxylase (EC 4.1.1.33). Genes: BKA59DRAFT_497808 (A0A8K0WG66)
  (R)-5-diphosphomevalonate + ATP = isopentenyl diphosphate + ADP + CO2 + phosphate [RHEA:23732]
